EMBL GEMs Porphyromonas macacae DSM 20710 JCM 13914: Glycine and Serine Metabolism
Organism: Porphyromonas macacae DSM 20710 JCM 13914
9 reactions and 10 genes.
The model file names no subsystems; reactions are grouped by the subsystem or pathway that their identifiers have in BiGG, VMH, KEGG or MetaCyc, so a group may be only a fragment of its pathway.

1. D-serine dehydrogenase (DSERDHr)
   Nicotinamide adenine dinucleotide phosphate + D-Serine <=> 2-Aminomalonate semialdehyde + H+ + Nicotinamide adenine dinucleotide phosphate - reduced  (cytosol)
   Genes: WP_018360736.1

2. L-serine dehydrogenase (LSERDHr), EC 1.1.1.276
   Nicotinamide adenine dinucleotide phosphate + L-Serine <=> 2-Aminomalonate semialdehyde + H+ + Nicotinamide adenine dinucleotide phosphate - reduced  (cytosol)
   Genes: WP_018360736.1

3. Glycerate kinase (GLYCK2), EC 2.7.1.31
   ATP + (R)-Glycerate => D-Glycerate 2-phosphate + ADP + H+  (cytosol)
   Genes: WP_018359732.1

4. Phosphoglycerate dehydrogenase (PGCD), EC 1.1.1.95
   3-Phospho-D-glycerate + Nicotinamide adenine dinucleotide => 3-Phosphohydroxypyruvate + H+ + Nicotinamide adenine dinucleotide - reduced  (cytosol)
   Genes: WP_018360318.1

5. Phosphoserine transaminase (PSERT), EC 2.6.1.52
   3-Phosphohydroxypyruvate + L-Glutamate => 2-Oxoglutarate + O-Phospho-L-serine  (cytosol)
   Genes: WP_018360317.1

6. Phosphoserine phosphatase (L-serine) (PSP_L), EC 3.1.3.3
   H2O + O-Phospho-L-serine => Phosphate + L-Serine  (cytosol)
   Genes: WP_018359798.1

7. Glycine hydroxymethyltransferase, reversible (GHMT2r), EC 2.1.2.1
   L-Serine + 5,6,7,8-Tetrahydrofolate <=> Glycine + H2O + 5,10-Methylenetetrahydrofolate  (cytosol)
   Genes: WP_018360740.1

8. Glycine C-acetyltransferase (GLYAT), EC 2.3.1.37
   Acetyl-CoA + Glycine <=> L-2-Amino-3-oxobutanoate + Coenzyme A  (cytosol)
   Genes: WP_018359491.1 or WP_018361026.1

9. L-serine deaminase (SERD_L), EC 4.3.1.19
   L-Serine => Ammonium + Pyruvate  (cytosol)
   Genes: WP_018359865.1 or WP_025079382.1